Organism: Oryza alta
Source: MapMan bin assignment (PLAZA 5.0)

Genes assigned to this bin (6):
GWHGAZTO055355 GWHGAZTO002953 GWHGAZTO073846 GWHGAZTO074695 GWHGAZTO010016 GWHGAZTO024579

MapMan bin: Protein homeostasis > proteolysis > serine-type peptidase activities > chloroplast Clp-type protease complex > proteolytic core component ClpP1/3-6
Identifier: 19.4.2.9.1
Parent bin: Protein homeostasis > proteolysis > serine-type peptidase activities > chloroplast Clp-type protease complex
